Purine metabolism - Sutterella faecalis
KEGG pathway sutk00230
Organism: Sutterella faecalis (Prokaryotes > Bacteria > Betaproteobacteria > Sutterella)
Derived from the reference map by orthology, which does not show that the pathway is active here.
Class: Metabolism > Nucleotide metabolism

De novo purine biosynthesis, PRPP + glutamine => IMP (module M00048, complete in this genome):
Step 1: 5-Phospho-alpha-D-ribose 1-diphosphate + L-Glutamine => 5-Phosphoribosylamine. 5-Phosphoribosylamine + Diphosphate + L-Glutamate <=> L-Glutamine + 5-Phospho-alpha-D-ribose 1-diphosphate + H2O (R01072, EC 2.4.2.14). Catalysed by amidophosphoribosyltransferase: purF (FG381_10735).
Step 2: 5-Phosphoribosylamine => 5'-Phosphoribosylglycinamide. ATP + 5-Phosphoribosylamine + Glycine <=> ADP + Orthophosphate + 5'-Phosphoribosylglycinamide (R04144, EC 6.3.4.13). Catalysed by phosphoribosylamine---glycine ligase: purD (FG381_06695).
Step 3: 5'-Phosphoribosylglycinamide => 5'-Phosphoribosyl-N-formylglycinamide. 10-Formyltetrahydrofolate + 5'-Phosphoribosylglycinamide <=> Tetrahydrofolate + 5'-Phosphoribosyl-N-formylglycinamide (R04325, EC 2.1.2.2). Catalysed by phosphoribosylglycinamide formyltransferase 1: FG381_10195.
Step 4: 5'-Phosphoribosyl-N-formylglycinamide => 2-(Formamido)-N1-(5'-phosphoribosyl)acetamidine. ATP + 5'-Phosphoribosyl-N-formylglycinamide + L-Glutamine + H2O <=> ADP + Orthophosphate + 2-(Formamido)-N1-(5'-phosphoribosyl)acetamidine + L-Glutamate (R04463, EC 6.3.5.3). Catalysed by phosphoribosylformylglycinamidine synthase: purL (FG381_12230).
Step 5: 2-(Formamido)-N1-(5'-phosphoribosyl)acetamidine => Aminoimidazole ribotide. ATP + 2-(Formamido)-N1-(5'-phosphoribosyl)acetamidine <=> ADP + Orthophosphate + Aminoimidazole ribotide (R04208, EC 6.3.3.1). Catalysed by phosphoribosylformylglycinamidine cyclo-ligase: purM (FG381_09405).
Step 6: Aminoimidazole ribotide => 5-Carboxyamino-1-(5-phospho-D-ribosyl)imidazole. ATP + Aminoimidazole ribotide + HCO3- <=> ADP + Orthophosphate + 5-Carboxyamino-1-(5-phospho-D-ribosyl)imidazole (R07404, EC 6.3.4.18). Catalysed by 5-(carboxyamino)imidazole ribonucleotide synthase: FG381_06530.
Step 7: 5-Carboxyamino-1-(5-phospho-D-ribosyl)imidazole <=> 1-(5-Phospho-D-ribosyl)-5-amino-4-imidazolecarboxylate (R07405, EC 5.4.99.18). Catalysed by 5-(carboxyamino)imidazole ribonucleotide mutase: purE (FG381_06525).
Step 8: 1-(5-Phospho-D-ribosyl)-5-amino-4-imidazolecarboxylate <=> 1-(5'-Phosphoribosyl)-5-amino-4-(N-succinocarboxamide)-imidazole. ATP + 1-(5-Phospho-D-ribosyl)-5-amino-4-imidazolecarboxylate + L-Aspartate <=> ADP + Orthophosphate + 1-(5'-Phosphoribosyl)-5-amino-4-(N-succinocarboxamide)-imidazole (R04591, EC 6.3.2.6). Catalysed by phosphoribosylaminoimidazole-succinocarboxamide synthase: FG381_06520.
Step 9: 1-(5'-Phosphoribosyl)-5-amino-4-(N-succinocarboxamide)-imidazole <=> 1-(5'-Phosphoribosyl)-5-amino-4-imidazolecarboxamide. 1-(5'-Phosphoribosyl)-5-amino-4-(N-succinocarboxamide)-imidazole <=> Fumarate + 1-(5'-Phosphoribosyl)-5-amino-4-imidazolecarboxamide (R04559, EC 4.3.2.2). Catalysed by adenylosuccinate lyase: purB (FG381_06590).
Step 10: 1-(5'-Phosphoribosyl)-5-amino-4-imidazolecarboxamide => 1-(5'-Phosphoribosyl)-5-formamido-4-imidazolecarboxamide. 10-Formyltetrahydrofolate + 1-(5'-Phosphoribosyl)-5-amino-4-imidazolecarboxamide <=> Tetrahydrofolate + 1-(5'-Phosphoribosyl)-5-formamido-4-imidazolecarboxamide (R04560, EC 2.1.2.3). Catalysed by phosphoribosylaminoimidazolecarboxamide formyltransferase / IMP cyclohydrolase: purH (FG381_07030).
Step 11: 1-(5'-Phosphoribosyl)-5-formamido-4-imidazolecarboxamide <=> IMP. IMP + H2O <=> 1-(5'-Phosphoribosyl)-5-formamido-4-imidazolecarboxamide (R01127, EC 3.5.4.10). Catalysed by phosphoribosylaminoimidazolecarboxamide formyltransferase / IMP cyclohydrolase: purH.

Guanine ribonucleotide biosynthesis, IMP => GDP,GTP (module M00050, complete in this genome):
Step 1: IMP => Xanthosine 5'-phosphate. IMP + NAD+ + H2O <=> Xanthosine 5'-phosphate + NADH + H+ (R01130, EC 1.1.1.205). Catalysed by IMP dehydrogenase: guaB (FG381_05245).
Step 2: Xanthosine 5'-phosphate => GMP. ATP + Xanthosine 5'-phosphate + Ammonia <=> AMP + Diphosphate + GMP (R01230, EC 6.3.5.2). Catalysed by GMP synthase (glutamine-hydrolysing): guaA (FG381_05250). Alternatively: ATP + Xanthosine 5'-phosphate + L-Glutamine + H2O <=> AMP + Diphosphate + GMP + L-Glutamate (R01231, EC 6.3.5.2). Catalysed by GMP synthase (glutamine-hydrolysing): guaA.
Step 3: GMP <=> GDP. ATP + GMP <=> ADP + GDP (R00332, EC 2.7.4.8). Catalysed by guanylate kinase: FG381_09770.
Step 4: GDP <=> GTP. ATP + GDP <=> ADP + GTP (R00330, EC 2.7.4.6). Catalysed by nucleoside-diphosphate kinase: FG381_05850.

Adenine ribonucleotide biosynthesis, IMP => ADP,ATP (module M00049, complete in this genome):
Step 1: IMP => N6-(1,2-Dicarboxyethyl)-AMP. GTP + IMP + L-Aspartate <=> GDP + Orthophosphate + N6-(1,2-Dicarboxyethyl)-AMP (R01135, EC 6.3.4.4). Catalysed by adenylosuccinate synthase: FG381_05765.
Step 2: N6-(1,2-Dicarboxyethyl)-AMP => AMP. N6-(1,2-Dicarboxyethyl)-AMP <=> Fumarate + AMP (R01083, EC 4.3.2.2). Catalysed by adenylosuccinate lyase: purB.
Step 3: AMP <=> ADP. ATP + AMP <=> 2 ADP (R00127, EC 2.7.4.3). Catalysed by adenylate kinase: FG381_10060.
Step 4: ADP <=> ATP. ATP + NDP <=> ADP + Nucleoside triphosphate (R00331, EC 2.7.4.6). Catalysed by nucleoside-diphosphate kinase: FG381_05850.

Deoxyribonucleotide biosynthesis, ADP/GDP/CDP/UDP => dATP/dGTP/dCTP/dUTP (module M00053, complete in this genome):
Step 1: ADP => dADP. dADP + Thioredoxin disulfide + H2O <=> Thioredoxin + ADP (R02017, EC 1.17.4.1). Catalysed by ribonucleoside-diphosphate reductase alpha chain: FG381_01625; ribonucleoside-diphosphate reductase beta chain: FG381_01630.
Step 2: dADP <=> dATP. ATP + dADP <=> ADP + dATP (R01137, EC 2.7.4.6). Catalysed by nucleoside-diphosphate kinase: FG381_05850.
Step 3: New starting compound: GDP => dGDP. dGDP + Thioredoxin disulfide + H2O <=> GDP + Thioredoxin (R02019, EC 1.17.4.1). Catalysed by ribonucleoside-diphosphate reductase alpha chain: FG381_01625; ribonucleoside-diphosphate reductase beta chain: FG381_01630.
Step 4: dGDP <=> dGTP. ATP + dGDP <=> ADP + dGTP (R01857, EC 2.7.4.6). Catalysed by nucleoside-diphosphate kinase: FG381_05850.
Step 5: New starting compound: CDP => dCDP. dCDP + Thioredoxin disulfide + H2O <=> Thioredoxin + CDP (R02024, EC 1.17.4.1). Catalysed by ribonucleoside-diphosphate reductase alpha chain: FG381_01625; ribonucleoside-diphosphate reductase beta chain: FG381_01630.
Step 6: dCDP => dCTP. ATP + dCDP <=> ADP + dCTP (R02326, EC 2.7.4.6). Catalysed by nucleoside-diphosphate kinase: FG381_05850.
Step 7: New starting compound: UDP => dUDP. dUDP + Thioredoxin disulfide + H2O <=> Thioredoxin + UDP (R02018, EC 1.17.4.1). Catalysed by ribonucleoside-diphosphate reductase alpha chain: FG381_01625; ribonucleoside-diphosphate reductase beta chain: FG381_01630.
Step 8: dUDP => dUTP. ATP + dUDP <=> ADP + dUTP (R02331, EC 2.7.4.6). Catalysed by nucleoside-diphosphate kinase: FG381_05850.

Adenine ribonucleotide degradation, AMP => Urate (module M00958, partly present):
Step 1: AMP => IMP. Reaction R00181. No gene is listed for this step.
Step 2: IMP => Inosine. IMP + H2O <=> Inosine + Orthophosphate (R01126, EC 3.1.3.5). Catalysed by 5'-nucleotidase: FG381_07940; 5'/3'-nucleotidase: surE (FG381_05880).
Step 3: From the substrate of step 1: AMP => Adenosine. AMP + H2O <=> Adenosine + Orthophosphate (R00183, EC 3.1.3.5). Catalysed by 5'-nucleotidase: FG381_07940; 5'/3'-nucleotidase: surE.
Step 4: Adenosine => Inosine. Adenosine + H2O <=> Inosine + Ammonia (R01560, EC 3.5.4.4). Catalysed by purine-nucleoside/S-methyl-5'-thioadenosine phosphorylase / adenosine deaminase: pgeF (FG381_10645).
Step 5: Inosine <=> Hypoxanthine. Inosine + Orthophosphate <=> Hypoxanthine + alpha-D-Ribose 1-phosphate (R01863, EC 2.4.2.1). Catalysed by purine-nucleoside/S-methyl-5'-thioadenosine phosphorylase / adenosine deaminase: pgeF.
Step 6: Hypoxanthine => Xanthine. Reaction R01768 or R01769. No gene is listed for this step.
Step 7: Xanthine => Urate. Reaction R02103 or R02107. No gene is listed for this step.

Guanine ribonucleotide degradation, GMP => Urate (module M00959, partly present):
Step 1: GMP => Guanosine. GMP + H2O <=> Guanosine + Orthophosphate (R01227, EC 3.1.3.5). Catalysed by 5'-nucleotidase: FG381_07940; 5'/3'-nucleotidase: surE.
Step 2: Guanosine <=> Guanine. Guanosine + Orthophosphate <=> Guanine + alpha-D-Ribose 1-phosphate (R02147, EC 2.4.2.1). Catalysed by purine-nucleoside/S-methyl-5'-thioadenosine phosphorylase / adenosine deaminase: pgeF.
Step 3: Guanine => Xanthine. Reaction R01676. No gene is listed for this step.
Step 4: Xanthine => Urate. Reaction R02103 or R02107. No gene is listed for this step.

Further reactions:
- (S)-Allantoin <=> Allantoate. (S)-Allantoin + H2O <=> Allantoate (R02425, EC 3.5.2.5). Catalysed by allantoinase: allB (FG381_03635).
- D-Ribose 5-phosphate => 5-Phospho-alpha-D-ribose 1-diphosphate. ATP + D-Ribose 5-phosphate <=> AMP + 5-Phospho-alpha-D-ribose 1-diphosphate (R01049, EC 2.7.6.1). Catalysed by ribose-phosphate pyrophosphokinase: FG381_07430.
- 1-(5'-Phosphoribosyl)-5-amino-4-imidazolecarboxamide <=> 5-Amino-4-imidazolecarboxyamide. 1-(5'-Phosphoribosyl)-5-amino-4-imidazolecarboxamide + Diphosphate <=> 5-Amino-4-imidazolecarboxyamide + 5-Phospho-alpha-D-ribose 1-diphosphate (R04378, EC 2.4.2.7). Catalysed by adenine phosphoribosyltransferase: FG381_01525.
- dAMP <=> dADP. ATP + dAMP <=> ADP + dADP (R01547, EC 2.7.4.3). Catalysed by adenylate kinase: FG381_10060.
- dAMP <=> Deoxyadenosine. dAMP + H2O <=> Deoxyadenosine + Orthophosphate (R02088, EC 3.1.3.5). Catalysed by 5'-nucleotidase: FG381_07940; 5'/3'-nucleotidase: surE.
- AMP <=> Adenine. AMP + Diphosphate <=> Adenine + 5-Phospho-alpha-D-ribose 1-diphosphate (R00190, EC 2.4.2.7). Catalysed by adenine phosphoribosyltransferase: FG381_01525.
- Inosine => Hypoxanthine. Inosine + H2O <=> Hypoxanthine + D-Ribose (R01770, EC 3.2.2.2). Catalysed by inosine/uridine nucleosidase: FG381_03520.
- Adenosine <=> AMP. ATP + Adenosine <=> ADP + AMP (R00185, EC 2.7.1.20). Catalysed by adenosine kinase: FG381_09285.
- Adenosine <=> Adenine. Adenosine + Orthophosphate <=> Adenine + alpha-D-Ribose 1-phosphate (R01561, EC 2.4.2.1). Catalysed by purine-nucleoside/S-methyl-5'-thioadenosine phosphorylase / adenosine deaminase: pgeF.
- Xanthosine 5'-phosphate => Xanthosine. Xanthosine 5'-phosphate + H2O <=> Xanthosine + Orthophosphate (R02719, EC 3.1.3.5). Catalysed by 5'-nucleotidase: FG381_07940; 5'/3'-nucleotidase: surE.
- (S)-Ureidoglycine => (S)-Ureidoglycolate. (S)-Ureidoglycine + H2O <=> (S)-Ureidoglycolate + Ammonia (R05554, EC 3.5.3.26). Catalysed by (S)-ureidoglycine aminohydrolase: FG381_03625.
- Carbamoyl phosphate => HCO3- + Ammonia. ATP + Ammonia + HCO3- <=> ADP + Carbamoyl phosphate + H2O (R00150, EC 2.7.2.2). Catalysed by carbamate kinase: arcC (FG381_03615).
- P1,P4-Bis(5'-adenosyl)tetraphosphate => ADP. P1,P4-Bis(5'-adenosyl)tetraphosphate + H2O <=> 2 ADP (R00125, EC 3.6.1.41). Catalysed by bis(5'-nucleosyl)-tetraphosphatase (symmetrical): FG381_07175.
- ATP => 3',5'-Cyclic AMP. ATP <=> 3',5'-Cyclic AMP + Diphosphate (R00089, EC 4.6.1.1). Catalysed by adenylate cyclase: FG381_10210.
- ATP => dATP. ATP + Formate <=> dATP + CO2 + H2O (R11634, EC 1.1.98.6). Catalysed by ribonucleoside-triphosphate reductase (formate): nrdD (FG381_01320), FG381_05230.
- GMP => IMP. IMP + Ammonia + NADP+ <=> GMP + NADPH + H+ (R01134, EC 1.7.1.7). Catalysed by GMP reductase: FG381_08555.
- dGTP => dGMP. dGTP + H2O <=> dGMP + Diphosphate (R01855, EC 3.6.1.-). Catalysed by XTP/dITP diphosphohydrolase: rdgB (FG381_09785).
- dGMP <=> Deoxyguanosine. dGMP + H2O <=> Deoxyguanosine + Orthophosphate (R01968, EC 3.1.3.5). Catalysed by 5'-nucleotidase: FG381_07940; 5'/3'-nucleotidase: surE.
- dGMP <=> dGDP. ATP + dGMP <=> ADP + dGDP (R02090, EC 2.7.4.8). Catalysed by guanylate kinase: FG381_09770.
- N6-Succino-2-amino-2'-deoxyadenylate => dZMP. N6-Succino-2-amino-2'-deoxyadenylate <=> dZMP + Fumarate (R12851, EC 4.3.2.2). Catalysed by adenylosuccinate lyase: purB.
- dZMP => dZDP. dZMP + ATP <=> dZDP + ADP (R12852, EC 2.7.4.8). Catalysed by guanylate kinase: FG381_09770.
- dZDP => dZTP. dZDP + ATP <=> dZTP + ADP (R12853, EC 2.7.4.6). Catalysed by nucleoside-diphosphate kinase: FG381_05850.
- GTP => Guanosine 3'-diphosphate 5'-triphosphate. ATP + GTP <=> AMP + Guanosine 3'-diphosphate 5'-triphosphate (R00429, EC 2.7.6.5). Catalysed by GTP pyrophosphokinase: FG381_05970; GTP diphosphokinase / guanosine-3',5'-bis(diphosphate) 3'-diphosphatase: FG381_09760.
- Guanosine 3'-diphosphate 5'-triphosphate <=> Guanosine 3',5'-bis(diphosphate). Guanosine 3'-diphosphate 5'-triphosphate + H2O <=> Guanosine 3',5'-bis(diphosphate) + Orthophosphate (R03409, EC 3.6.1.11, 3.6.1.40). Catalysed by exopolyphosphatase / guanosine-5'-triphosphate,3'-diphosphate pyrophosphatase: FG381_07495.
- Guanosine 3',5'-bis(diphosphate) <=> GDP. Guanosine 3',5'-bis(diphosphate) + H2O <=> GDP + Diphosphate (R00336, EC 3.1.7.2). Catalysed by GTP diphosphokinase / guanosine-3',5'-bis(diphosphate) 3'-diphosphatase: FG381_09760.
- GTP => 3',5'-Cyclic GMP. GTP <=> 3',5'-Cyclic GMP + Diphosphate (R00434, EC 4.6.1.1). Catalysed by adenylate cyclase: FG381_10210.
- GTP => dGTP. GTP + Formate <=> dGTP + CO2 + H2O (R11633, EC 1.1.98.6). Catalysed by ribonucleoside-triphosphate reductase (formate): nrdD, FG381_05230.
- IDP <=> ITP. ATP + IDP <=> ADP + ITP (R00722, EC 2.7.4.6). Catalysed by nucleoside-diphosphate kinase: FG381_05850.
- ITP => IMP. ITP + H2O <=> IMP + Diphosphate (R00720, EC 3.6.1.66). Catalysed by XTP/dITP diphosphohydrolase: rdgB.
- ADP-ribose => D-Ribose 5-phosphate. ADP-ribose + H2O <=> AMP + D-Ribose 5-phosphate (R01054, EC 3.6.1.13, 3.6.1.-). Catalysed by ADP-ribose diphosphatase: FG381_04815.
- alpha-D-Ribose 1-phosphate <=> D-Ribose 5-phosphate (R01057, EC 5.4.2.2). Catalysed by phosphomannomutase / phosphoglucomutase: FG381_07145.
- XTP => Xanthosine 5'-phosphate. XTP + H2O <=> Xanthosine 5'-phosphate + Diphosphate (R02720, EC 3.6.1.66). Catalysed by XTP/dITP diphosphohydrolase: rdgB.
- dIDP <=> dITP. ATP + dIDP <=> ADP + dITP (R03530, EC 2.7.4.6). Catalysed by nucleoside-diphosphate kinase: FG381_05850.
- dITP => 2'-Deoxyinosine 5'-phosphate. dITP + H2O <=> 2'-Deoxyinosine 5'-phosphate + Diphosphate (R03531, EC 3.6.1.66). Catalysed by XTP/dITP diphosphohydrolase: rdgB.
- 3'-AMP => Adenosine. 3'-AMP + H2O <=> Adenosine + Orthophosphate (R01562, EC 3.1.3.6). Catalysed by 5'/3'-nucleotidase: surE.
- Guanosine 3'-phosphate => Guanosine. Guanosine 3'-phosphate + H2O <=> Guanosine + Orthophosphate (R02148, EC 3.1.3.6). Catalysed by 5'/3'-nucleotidase: surE.

Compounds on the reference map, across all species:
ATP; ADP; CO2; Ammonia; AMP; GDP; Glycine; DNA; GTP; RNA; Glyoxylate; 3'-Phosphoadenylyl sulfate; Adenosine 3',5'-bisphosphate; Sulfate; L-Glutamine; ITP; Urea; IDP; D-Ribose 5-phosphate; 5-Phospho-alpha-D-ribose 1-diphosphate; IMP; dATP; GMP; Adenine; Carbamoyl phosphate; dADP; Oxalate; Adenosine; Adenylyl sulfate; Guanine; Hypoxanthine; dGTP; HCO3-; Inosine; ADP-ribose; Deoxyguanosine; dAMP; dGDP; dGMP; Urate; Xanthine; Guanosine; Allantoate; Deoxyadenosine; 3',5'-Cyclic AMP; (S)-Ureidoglycolate; alpha-D-Ribose 1-phosphate; Xanthosine 5'-phosphate; XTP; Oxalureate; 3',5'-Cyclic GMP; Guanosine 3',5'-bis(diphosphate); P1,P4-Bis(5'-adenosyl)tetraphosphate; P1,P4-Bis(5'-guanosyl) tetraphosphate; dIDP; dITP; 3'-AMP; Oxamate; Xanthosine; (S)-Ureidoglycine; (R)(-)-Allantoin; (S)-Allantoin; 2',3'-Cyclic AMP; N-Formiminoglycine; 5-Phosphoribosylamine; Aminoimidazole ribotide; Adenosine tetraphosphate; Inosine 5'-tetraphosphate; N6-(1,2-Dicarboxyethyl)-AMP; 5'-Phosphoribosylglycinamide; 5-Amino-4-imidazolecarboxyamide; 5'-Phosphoribosyl-N-formylglycinamide; P1,P4-Bis(5'-xanthosyl) tetraphosphate; Guanosine 3'-diphosphate 5'-triphosphate; 2-(Formamido)-N1-(5'-phosphoribosyl)acetamidine; 1-(5'-Phosphoribosyl)-5-amino-4-imidazolecarboxamide; 1-(5'-Phosphoribosyl)-5-formamido-4-imidazolecarboxamide; 1-(5-Phospho-D-ribosyl)-5-amino-4-imidazolecarboxylate; 1-(5'-Phosphoribosyl)-5-amino-4-(N-succinocarboxamide)-imidazole; 5-Aminoimidazole; Deoxyinosine; Urate-3-ribonucleoside; 5-Ureido-4-imidazole carboxylate; 5-Amino-4-imidazole carboxylate; Acetyl adenylate; Guanosine 3'-phosphate; 2',3'-Cyclic GMP; Imidazolone; 2'-Deoxyinosine 5'-phosphate; P1,P3-Bis(5'-adenosyl) triphosphate; 5'-Benzoylphosphoadenosine; 5'-Butyrylphosphoinosine; 5-Hydroxyisourate; 5-Hydroxy-2-oxo-4-ureido-2,5-dihydro-1H-imidazole-5-carboxylate; 5-Carboxyamino-1-(5-phospho-D-ribosyl)imidazole; N6-Succino-2-amino-2'-deoxyadenylate; dZMP; dZDP; dZTP; 8-Hydroxyadenine; 2,8-Dihydroxyadenine

Modules complete in this genome:
- De novo purine biosynthesis, PRPP + glutamine => IMP (M00048)
- Adenine ribonucleotide biosynthesis, IMP => ADP,ATP (M00049)
- Guanine ribonucleotide biosynthesis, IMP => GDP,GTP (M00050)
- Deoxyribonucleotide biosynthesis, ADP/GDP/CDP/UDP => dATP/dGTP/dCTP/dUTP (M00053)
- PRPP biosynthesis, ribose-5P => PRPP (M00005)

Related pathways:
- Pentose phosphate pathway; Arginine biosynthesis; Alanine, aspartate and glutamate metabolism; Glycine, serine and threonine metabolism; Histidine metabolism; Glyoxylate and dicarboxylate metabolism; Thiamine metabolism; Riboflavin metabolism; Folate biosynthesis
